MapMan bin: Lipid metabolism > fatty acid biosynthesis > plastidial fatty acid synthase (ptFAS) system > ketoacyl-ACP synthase (ptKAS) activities > ketoacyl-ACP synthase I
Species: Elaeis guineensis
Database: MapMan bin assignment (PLAZA 5.0)
Identifier: 5.1.4.2.1
Parent bin: Lipid metabolism > fatty acid biosynthesis > plastidial fatty acid synthase (ptFAS) system > ketoacyl-ACP synthase (ptKAS) activities

Genes assigned to this bin (4):
- p5.00_sc00001_p0491
- p5.00_sc00004_p0248
- p5.00_sc00064_p0074
- p5.00_sc00064_p0077
